Organism: Candidatus Ruthia magnifica str. Cm (Calyptogena magnifica). Proteins placed by automatic annotation (unreviewed entries).

Sub-pathway: L-homocysteine from O-succinyl-L-homoserine
Step 1 of 1. Genes: metZ (Rmag_1002, A1AXQ1)
  O-succinyl-L-homoserine + hydrogen sulfide = L-homocysteine + succinate [RHEA:27826]

Sub-pathway: L-homoserine from L-aspartate
Step 1 of 3: aspartate kinase (EC 2.7.2.4). Genes: Rmag_0585 (A1AWM9)
  L-aspartate + ATP = 4-phospho-L-aspartate + ADP [RHEA:23776]
Step 2 of 3: aspartate-semialdehyde dehydrogenase (EC 1.2.1.11). Genes: asd (Rmag_0951, A1AXK3)
  L-aspartate 4-semialdehyde + phosphate + NADP(+) = 4-phospho-L-aspartate + NADPH + H(+) [RHEA:24284]
Step 3 of 3: homoserine dehydrogenase (EC 1.1.1.3). Genes: Rmag_0769 (A1AX39)
  L-homoserine + NAD(+) = L-aspartate 4-semialdehyde + NADH + H(+) [RHEA:15757]

Pathway: L-methionine biosynthesis via de novo pathway (amino-acid biosynthesis) in Candidatus Ruthia magnifica str. Cm (Calyptogena magnifica).
